# Viral life cycle - HIV-1 - Desmodus rotundus (common vampire bat)
KEGG pathway dro03250
Organism: Desmodus rotundus (common vampire bat) (Eukaryotes > Animals > Mammals > Chiroptera)
The steps and any description are KEGG's general ones. This genome's genes are matched to them by orthology.
Class: Genetic Information Processing > Information processing in viruses

Interactions and regulation (reference wiring, genes placed by orthology):
* HGS binds TSG101.
* PPIA group (PPIA, 112312259 [PPIA], 112319816 [PPIA], 112322439 [PPIA]) binds TNPO3.
* TNPO3 binds CPSF7/CPSF6.
* CPSF7/CPSF6 binds TNPO3.
* TNPO3 binds PPIA group.
* RAN/112308882 [RAN] binds XPO1.
* AFF4 binds CDK9, CCNT2/CCNT1, ELL/ELL2/ELL3 and MLLT3/MLLT1.
* CDK9 phosphorylates NELFA/NELFB/NELFCD and SUPT4H1/SUPT5H.

Genes:
* FURIN (112305946): furin [K01349; EC 3.4.21.75]
* CDK9 (112306445): cyclin-dependent kinase 9 [K02211; EC 2.7.11.22, 2.7.11.23]
* PPIA (112306923): peptidyl-prolyl cis-trans isomerase A [K03767; EC 5.2.1.8]
* 112312259: peptidyl-prolyl cis-trans isomerase A [K03767; EC 5.2.1.8]
* 112319816: peptidyl-prolyl cis-trans isomerase A-like [K03767; EC 5.2.1.8]
* 112322439: peptidyl-prolyl cis-trans isomerase A-like [K03767; EC 5.2.1.8]
* 112309611: C-C chemokine receptor type 5-like [K04180]
* CXCR4 (112313099): C-X-C chemokine receptor type 4 [K04189]
* CREBBP (112298356): CREB-binding protein isoform X1 [K04498; EC 2.3.1.48]
* EP300 (112321623): histone acetyltransferase p300 isoform X1 [K04498; EC 2.3.1.48]
* KAT2A (112298755): LOW QUALITY PROTEIN: histone acetyltransferase KAT2A [K06062; EC 2.3.1.48]
* KAT2B (112309604): histone acetyltransferase KAT2B [K06062; EC 2.3.1.48]
* CD4 (112322003): T-cell surface glycoprotein CD4 [K06454]
* BST2 (112305272): LOW QUALITY PROTEIN: bone marrow stromal antigen 2 [K06731]
* 112308882: GTP-binding nuclear protein Ran-like [K07936]
* RAN (112310778): GTP-binding nuclear protein Ran [K07936]
* PIN1 (112301399): peptidyl-prolyl cis-trans isomerase NIMA-interacting 1 [K09578; EC 5.2.1.8]
* MAP1S (112305181): microtubule-associated protein 1S [K10429]
* MAP1A (112311352): microtubule-associated protein 1A isoform X1 [K10429]
* MAP1B (112321001): microtubule-associated protein 1B [K10429]
* 112317577: tripartite motif-containing protein 5-like isoform X1 [K10648; EC 2.3.2.27]
* 112317581: tripartite motif-containing protein 5-like isoform X1 [K10648; EC 2.3.2.27]
* 112317583: tripartite motif-containing protein 5-like [K10648; EC 2.3.2.27]
* 112317586: LOW QUALITY PROTEIN: tripartite motif-containing protein 5-like [K10648; EC 2.3.2.27]
* SMARCB1 (112301868): SWI/SNF-related matrix-associated actin-dependent regulator of chromatin subfamily B member 1 isoform X1 [K11648]
* 112297574: E3 SUMO-protein ligase RanBP2 [K12172; EC 2.3.2.-]
* HGS (112298715): hepatocyte growth factor-regulated tyrosine kinase substrate [K12182]
* TSG101 (112303208): tumor susceptibility gene 101 protein [K12183]
* CHMP4A (112301141): LOW QUALITY PROTEIN: charged multivesicular body protein 4a [K12194]
* CHMP4B (112303770): charged multivesicular body protein 4b [K12194]
* CHMP6 (112298806): charged multivesicular body protein 6 [K12195]
* VPS4A (112300607): vacuolar protein sorting-associated protein 4A [K12196]
* VPS4B (112322756): vacuolar protein sorting-associated protein 4B [K12196]
* PDCD6IP (112309484): programmed cell death 6-interacting protein isoform X1 [K12200]
* XPO1 (112297894): exportin-1 [K14290]
* NUP153 (112309185): nuclear pore complex protein Nup153 [K14296]
* CPSF7 (112317062): cleavage and polyadenylation specificity factor subunit 6/7 [K14398]
* CPSF6 (112318969): cleavage and polyadenylation specificity factor subunit 6/7 [K14398]
* MX2 (112304175): interferon-induced GTP-binding protein Mx2 [K14754]
* 112305998: interferon-induced GTP-binding protein Mx1-like [K14754]
* SUPT4H1 (112316291): transcription elongation factor SPT4 [K15171]
* SUPT5H (112320066): transcription elongation factor SPT5 [K15172]
* NELFA (112316854): negative elongation factor A [K15179]
* NELFB (112306405): negative elongation factor B [K15180]
* NELFCD (112304013): negative elongation factor C/D [K15181]
* ELL (112304957): RNA polymerase II elongation factor ELL [K15183]
* ELL2 (112307515): RNA polymerase II elongation factor ELL2 [K15183]
* ELL3 (112311190): RNA polymerase II elongation factor ELL3 [K15183]
* AFF4 (112318185): AF4/FMR2 family member 4 [K15185]
* MLLT3 (112302723): YEATS domain-containing protein 1/3 [K15187]
* MLLT1 (112312411): YEATS domain-containing protein 1/3 [K15187]
* CCNT2 (112312998): cyclin T [K15188]
* CCNT1 (112318674): cyclin T [K15188]
* TNPO3 (112299736): transportin-3 [K15436]
* BICD1 (112318662): protein bicaudal D [K18739]
* 112323110: protein bicaudal D [K18739]
* SAMHD1 (112304044): deoxynucleoside triphosphate triphosphohydrolase SAMHD1 [K22544; EC 3.1.5.-]
* PSIP1 (112302720): PC4 and SFRS1-interacting protein isoform X1 [K25057]
* SERINC5 (112307439): serine incorporator 5 [K25655]
* SERINC3 (112303816): serine incorporator 3 [K25661]
* FEZ1 (112301798): fasciculation and elongation protein zeta-1 [K25663]
* MDFIC (112300441): MyoD family inhibitor domain-containing protein [K27688]
